Organism: Metarhizium rileyi. Proteins placed by automatic annotation (unreviewed entries).

Member: succinate-semialdehyde dehydrogenase (NAD(+)) (EC 1.2.1.24); succinate-semialdehyde dehydrogenase [NAD(P)(+)] (EC 1.2.1.16); succinate-semialdehyde dehydrogenase (NADP(+)) (EC 1.2.1.79). Genes: NOR_02543 (A0A167GPH7)
  succinate semialdehyde + NAD(+) + H2O = succinate + NADH + 2 H(+) [RHEA:13217]
  succinate semialdehyde + NADP(+) + H2O = succinate + NADPH + 2 H(+) [RHEA:13213]

Pathway: 4-aminobutanoate degradation (amino-acid degradation) in Metarhizium rileyi.
